A KEGG organism pathway
Organism: Verminephrobacter eiseniae (Prokaryotes > Bacteria > Betaproteobacteria > Verminephrobacter)
Derived from the reference map by orthology, which does not show that the pathway is active here.

Genes
* Veis_2465: DNA-(apurinic or apyrimidinic site) lyase / endonuclease III [K10773; EC 3.2.2.-, 4.2.99.18]
* Veis_1846: uracil-DNA glycosylase [K03648; EC 3.2.2.27]
* Veis_1054: A/G-specific DNA-adenine glycosylase [K03575; EC 3.2.2.31]
* Veis_0955: formamidopyrimidine-DNA glycosylase [K10563; EC 3.2.2.23, 4.2.99.18]
* Veis_4937: HhH-GPD family protein [K01247; EC 3.2.2.21]
* Veis_2560: DNA-3-methyladenine glycosylase II / Transcriptional regulator Ada / DNA-O6-methylguanine--protein-cysteine S-methyltransferase [K13529; EC 3.2.2.21]
* Veis_4462: hypothetical protein [K21929; EC 3.2.2.27]
* Veis_1619: exodeoxyribonuclease III Xth [K01142; EC 3.1.11.2]
* Veis_4446: exodeoxyribonuclease III Xth [K01142; EC 3.1.11.2]
* Veis_1841: DNA polymerase I [K02335; EC 2.7.7.7]
* Veis_3183: single-stranded-DNA-specific exonuclease RecJ [K07462; EC 3.1.-.-]
* Veis_4463: DNA ligase, NAD-dependent [K01972; EC 6.5.1.2]

The pathway described above: Base excision repair - Verminephrobacter eiseniae
KEGG pathway vei03410
Class: Genetic Information Processing > Replication and repair

Base excision repair (BER) is the predominant DNA damage repair pathway for the processing of small base lesions, derived from oxidation and alkylation damages. BER is normally defined as DNA repair initiated by lesion-specific DNA glycosylases and completed by either of the two sub-pathways: short-patch BER where only one nucleotide is replaced and long-patch BER where 2-13 nucleotides are replaced. Each sub-pathway of BER relies on the formation of protein complexes that assemble at the site of the DNA lesion and facilitate repair in a coordinated fashion. This process of complex formation appears to provide an increase in specificity and efficiency to the BER pathway, thereby facilitating the maintenance of genome integrity by preventing the accumulation of highly toxic repair intermediates.
